# beta-Alanine metabolism - Stegodyphus dumicola
KEGG pathway sdm00410
Organism: Stegodyphus dumicola (Eukaryotes > Animals > other Arthropods > Chelicerates)
Derived from the reference map by orthology, which does not show that the pathway is active here.
Class: Metabolism > Metabolism of other amino acids

Pyrimidine degradation, uracil => beta-alanine, thymine => 3-aminoisobutanoate (module M00046, complete in this genome):
1) Uracil <=> 5,6-Dihydrouracil. 5,6-Dihydrouracil + NADP+ <=> Uracil + NADPH + H+ (R00978, EC 1.3.1.2). Catalysed by dihydropyrimidine dehydrogenase (NADP+): su(r) (118196045).
2) 5,6-Dihydrouracil <=> 3-Ureidopropionate. 5,6-Dihydrouracil + H2O <=> 3-Ureidopropionate (R02269, EC 3.5.2.2). Catalysed by dihydropyrimidinase: 118190608.
3) 3-Ureidopropionate <=> beta-Alanine. 3-Ureidopropionate + H2O <=> beta-Alanine + CO2 + Ammonia (R00905, EC 3.5.1.6). Catalysed by beta-ureidopropionase: pyd3 (118189320).
4) New starting compound: Thymine => (R)-5,6-Dihydrothymine. (R)-5,6-Dihydrothymine + NADP+ <=> Thymine + NADPH + H+ (R01415, EC 1.3.1.2). Catalysed by dihydropyrimidine dehydrogenase (NADP+): su(r).
5) (R)-5,6-Dihydrothymine => (R)-3-Ureidoisobutyrate. (R)-5,6-Dihydrothymine + H2O <=> (R)-3-Ureidoisobutyrate (R03055, EC 3.5.2.2). Catalysed by dihydropyrimidinase: 118190608.
6) (R)-3-Ureidoisobutyrate => (R)-3-Amino-2-methylpropanoate. (R)-3-Ureidoisobutyrate + H2O <=> (R)-3-Amino-2-methylpropanoate + CO2 + Ammonia (R04666, EC 3.5.1.6). Catalysed by beta-ureidopropionase: pyd3.

Malonate semialdehyde pathway, propanoyl-CoA => acetyl-CoA (module M00013, partly present):
1) Propanoyl-CoA <=> Propenoyl-CoA. Electron-transferring flavoprotein + Propanoyl-CoA <=> Reduced electron-transferring flavoprotein + Propenoyl-CoA (R04432, EC 1.3.8.1). Catalysed by butyryl-CoA dehydrogenase: 118192139, Arc42 (118194106). Alternatively: Propanoyl-CoA + Oxygen <=> Propenoyl-CoA + Hydrogen peroxide (R12356, EC 1.3.3.6). Catalysed by acyl-CoA oxidase: LOC118201230 (118201230), LOC118203496 (118203496), LOC118198333 (118198333), 118199451.
2) Propenoyl-CoA <=> 3-Hydroxypropionyl-CoA. 3-Hydroxypropionyl-CoA <=> Propenoyl-CoA + H2O (R03045, EC 4.2.1.17). Catalysed by enoyl-CoA hydratase: 118196555; enoyl-CoA hydratase / long-chain 3-hydroxyacyl-CoA dehydrogenase: Mtpalpha (118188550).
3) 3-Hydroxypropionyl-CoA <=> 3-Hydroxypropanoate. 3-Hydroxypropanoate + CoA <=> 3-Hydroxypropionyl-CoA + H2O (R03158, EC 3.1.2.4). Catalysed by 3-hydroxyisobutyryl-CoA hydrolase: Hibch (118194167).
4) 3-Hydroxypropanoate <=> 3-Oxopropanoate. Reaction R01608. No gene is listed for this step.
5) 3-Oxopropanoate => Acetyl-CoA. 3-Oxopropanoate + CoA + NAD+ <=> Acetyl-CoA + CO2 + NADH + H+ (R00705, EC 1.2.1.18, 1.2.1.27). Catalysed by malonate-semialdehyde dehydrogenase (acetylating) / methylmalonate-semialdehyde dehydrogenase: 118201506. Alternatively: 3-Oxopropanoate + CoA + NADP+ <=> Acetyl-CoA + CO2 + NADPH + H+ (R00706, EC 1.2.1.18). Catalysed by malonate-semialdehyde dehydrogenase (acetylating) / methylmalonate-semialdehyde dehydrogenase: 118201506.

Further reactions:
beta-Alanine <=> 3-Oxopropanoate. beta-Alanine + 2-Oxoglutarate <=> 3-Oxopropanoate + L-Glutamate (R00908, EC 2.6.1.19). Catalysed by 4-aminobutyrate aminotransferase / (S)-3-amino-2-methylpropionate transaminase: Gabat (118190841).
Carnosine => beta-Alanine + L-Histidine. Carnosine + H2O <=> beta-Alanine + L-Histidine (R01166, EC 3.4.13.18). Catalysed by cytosolic nonspecific dipeptidase: Cndp2 (118199316).
L-Aspartate => beta-Alanine. L-Aspartate <=> beta-Alanine + CO2 (R00489, EC 4.1.1.11, 4.1.1.15). Catalysed by glutamate decarboxylase: Gad1 (118193541); sulfinoalanine decarboxylase / aspartate 1-decarboxylase: 118193322.
Malonyl-CoA => Acetyl-CoA. Malonyl-CoA <=> Acetyl-CoA + CO2 (R00233, EC 4.1.1.9). Catalysed by malonyl-CoA decarboxylase: 118192245, 118183173.
3-Aminopropanal => beta-Alanine. 3-Aminopropanal + NAD+ + H2O <=> beta-Alanine + NADH + H+ (R00904, EC 1.2.1.3, 1.2.1.5). Catalysed by aldehyde dehydrogenase (NAD+): Aldh (118180338), 118182038, 118182099, 118197567; aldehyde dehydrogenase (NAD(P)+): 118192441, 118185852; aldehyde dehydrogenase family 9 member A1: LOC118198540 (118198540); aldehyde dehydrogenase family 7 member A1: 118184817.
4-Aminobutyraldehyde => 4-Aminobutanoate. 4-Aminobutyraldehyde + NAD+ + H2O <=> 4-Aminobutanoate + NADH + H+ (R02549, EC 1.2.1.3). Catalysed by aldehyde dehydrogenase (NAD+): Aldh, 118182038, 118182099, 118197567; aldehyde dehydrogenase family 9 member A1: LOC118198540; aldehyde dehydrogenase family 7 member A1: 118184817.

Compounds on the reference map, across all species:
Acetyl-CoA; L-Aspartate; Malonyl-CoA; beta-Alanine; Propanoyl-CoA; Uracil; L-Histidine; 3-Oxopropanoate; Spermidine; 4-Aminobutanoate; Malonate; Carnosine; 5,6-Dihydrouracil; 4-Aminobutyraldehyde; Spermine; Propynoate; Pantothenate; Propenoyl-CoA; 1,3-Diaminopropane; 3-Hydroxypropanoate; N-Acetyl-beta-alanine; beta-Alanyl-N(pi)-methyl-L-histidine; beta-Alanyl-CoA; 3-Ureidopropionate; D-4'-Phosphopantothenate; Quinolinate; beta-Alanyl-L-arginine; beta-Alanyl-L-lysine; 3-Aminopropanal; 3-Hydroxypropionyl-CoA; beta-Nitropropanoate; 3-Aminopropiononitrile

Modules complete in this genome:
Pyrimidine degradation, uracil => beta-alanine, thymine => 3-aminoisobutanoate (M00046)

Related pathways:
Fatty acid biosynthesis; Pyrimidine metabolism; Alanine, aspartate and glutamate metabolism; Arginine and proline metabolism; Propanoate metabolism; Pantothenate and CoA biosynthesis
